Protoheme biosynthesis in Kitasatospora aureofaciens

Class: Porphyrin-containing compound metabolism. Proteins placed by automatic annotation (unreviewed entries).

Member: coproporphyrinogen III oxidase (coproporphyrin-forming) (EC 1.3.3.15). Genes: HS99_0015400 (A0A1E7MW47)
  coproporphyrinogen III + 3 O2 = coproporphyrin III + 3 H2O2 [RHEA:43436]
Member: coproporphyrin ferrochelatase (EC 4.99.1.9). Genes: cpfC (HS99_0033880, A0A1E7N397)
  Fe-coproporphyrin III + 2 H(+) = coproporphyrin III + Fe(2+) [RHEA:49572]
